A KEGG organism pathway
Organism: Thermoleptolyngbya oregonensis (Prokaryotes > Bacteria > Cyanobacteriota > Thermoleptolyngbya)
Derived from the reference map by orthology, which does not show that the pathway is active here.

[Reaction sequence 1]
Step 1: Pyruvate + Thiamin diphosphate => 2-(alpha-Hydroxyethyl)thiamine diphosphate. Pyruvate + Thiamin diphosphate <=> 2-(alpha-Hydroxyethyl)thiamine diphosphate + CO2 (R00014, EC 1.2.4.1). Catalysed by pyruvate dehydrogenase E1 component subunit alpha: pdhA (HNI00_10425); pyruvate dehydrogenase E1 component subunit beta: HNI00_15375.
Step 2: 2-(alpha-Hydroxyethyl)thiamine diphosphate + Enzyme N6-(lipoyl)lysine <=> [Dihydrolipoyllysine-residue acetyltransferase] S-acetyldihydrolipoyllysine + Thiamin diphosphate (R03270, EC 1.2.4.1). Catalysed by pyruvate dehydrogenase E1 component subunit alpha: pdhA; pyruvate dehydrogenase E1 component subunit beta: HNI00_15375.
Step 3: [Dihydrolipoyllysine-residue acetyltransferase] S-acetyldihydrolipoyllysine <=> Acetyl-CoA + Enzyme N6-(dihydrolipoyl)lysine. Acetyl-CoA + Enzyme N6-(dihydrolipoyl)lysine <=> CoA + [Dihydrolipoyllysine-residue acetyltransferase] S-acetyldihydrolipoyllysine (R02569, EC 2.3.1.12). Catalysed by pyruvate dehydrogenase E2 component (dihydrolipoyllysine-residue acetyltransferase): HNI00_06295.
- Alternative to steps 1-3: Pyruvate => Acetyl-CoA. Pyruvate + CoA + NAD+ <=> Acetyl-CoA + CO2 + NADH + H+ (R00209, EC 1.2.1.104). Catalysed by pyruvate dehydrogenase E1 component subunit alpha: pdhA; pyruvate dehydrogenase E1 component subunit beta: HNI00_15375; dihydrolipoyl dehydrogenase: lpdA (HNI00_19005); pyruvate dehydrogenase E2 component (dihydrolipoyllysine-residue acetyltransferase): HNI00_06295.
Step 4: Enzyme N6-(dihydrolipoyl)lysine <=> Enzyme N6-(lipoyl)lysine. Enzyme N6-(dihydrolipoyl)lysine + NAD+ <=> Enzyme N6-(lipoyl)lysine + NADH + H+ (R07618, EC 1.8.1.4). Catalysed by dihydrolipoyl dehydrogenase: lpdA.

[Reaction sequence 2]
Step 1: Acetyl-CoA <=> Acetyl phosphate. Acetyl-CoA + Orthophosphate <=> CoA + Acetyl phosphate (R00230, EC 2.3.1.8). Catalysed by phosphate acetyltransferase: pta (HNI00_09320).
Step 2: Acetyl phosphate <=> Acetate. ATP + Acetate <=> ADP + Acetyl phosphate (R00315, EC 2.7.2.1). Catalysed by acetate kinase: HNI00_12290.

[Reaction sequence 3]
Step 1: Phosphoenolpyruvate + CO2 => Oxaloacetate. Orthophosphate + Oxaloacetate <=> H2O + Phosphoenolpyruvate + CO2 (R00345, EC 4.1.1.31). Catalysed by phosphoenolpyruvate carboxylase: ppc (HNI00_14800).
Step 2: Oxaloacetate <=> (S)-Malate. (S)-Malate + NAD+ <=> Oxaloacetate + NADH + H+ (R00342, EC 1.1.1.37). Catalysed by malate dehydrogenase: mdh (HNI00_16210).

[Further reactions]
- Pyruvate <=> Phosphoenolpyruvate. ATP + Pyruvate + H2O <=> AMP + Phosphoenolpyruvate + Orthophosphate (R00199, EC 2.7.9.2). Catalysed by pyruvate, water dikinase: HNI00_03250, ppsA (HNI00_16875), HNI00_17485.
- Phosphoenolpyruvate => Pyruvate. ATP + Pyruvate <=> ADP + Phosphoenolpyruvate (R00200, EC 2.7.1.40). Catalysed by pyruvate kinase: pyk (HNI00_00555), pyk (HNI00_13535).
- Acetyl phosphate => Acetate. Acetyl phosphate + H2O <=> Acetate + Orthophosphate (R00317, EC 3.6.1.7). Catalysed by acylphosphatase: HNI00_03840.
- Acetyl-CoA + Formate <=> Pyruvate. Acetyl-CoA + Formate <=> CoA + Pyruvate (R00212, EC 2.3.1.54). Catalysed by formate C-acetyltransferase: pflB (HNI00_16890).
- Acetate <=> Acetyl adenylate. ATP + Acetate <=> Diphosphate + Acetyl adenylate (R00316, EC 6.2.1.1). Catalysed by acetyl-CoA synthetase: acs (HNI00_04925).
- Acetyl adenylate <=> Acetyl-CoA. Acetyl adenylate + CoA <=> AMP + Acetyl-CoA (R00236, EC 6.2.1.1). Catalysed by acetyl-CoA synthetase: acs.
- (S)-Malate <=> Pyruvate. (S)-Malate + NAD+ <=> Pyruvate + CO2 + NADH + H+ (R00214, EC 1.1.1.38). Catalysed by malate dehydrogenase (oxaloacetate-decarboxylating): HNI00_19475.
- Acetyl-CoA => Malonyl-CoA. ATP + Acetyl-CoA + HCO3- <=> ADP + Orthophosphate + Malonyl-CoA (R00742, EC 6.4.1.2). Catalysed by acetyl-CoA carboxylase, biotin carboxylase subunit: accC (HNI00_02075); acetyl-CoA carboxylase carboxyl transferase subunit alpha: HNI00_11415; acetyl-CoA carboxylase carboxyl transferase subunit beta: accD (HNI00_10190); acetyl-CoA carboxylase biotin carboxyl carrier protein: accB (HNI00_04470).
- Acetyl-CoA => alpha-Isopropylmalate. alpha-Isopropylmalate + CoA <=> Acetyl-CoA + 3-Methyl-2-oxobutanoic acid + H2O (R01213, EC 2.3.3.13). Catalysed by 2-isopropylmalate synthase: HNI00_07020, cimA (HNI00_13205), HNI00_16360.
- (R)-Lactate <=> Pyruvate. (R)-Lactate + NAD+ <=> Pyruvate + NADH + H+ (R00704, EC 1.1.1.28). Catalysed by D-lactate dehydrogenase: HNI00_11165, HNI00_13545.
- Phosphoenolpyruvate => Pyruvate. Nucleoside triphosphate + Pyruvate <=> NDP + Phosphoenolpyruvate (R02320, EC 2.7.1.40). Catalysed by pyruvate kinase: pyk.
- Acetaldehyde <=> Acetyl-CoA. Acetaldehyde + CoA + NAD+ <=> Acetyl-CoA + NADH + H+ (R00228, EC 1.2.1.10). Catalysed by acetaldehyde dehydrogenase / alcohol dehydrogenase: adhE (HNI00_16895).
- Ethanol <=> Acetaldehyde. Ethanol + NAD+ <=> Acetaldehyde + NADH + H+ (R00754, EC 1.1.1.1). Catalysed by acetaldehyde dehydrogenase / alcohol dehydrogenase: adhE.
- (R)-S-Lactoylglutathione => (R)-Lactate. (R)-S-Lactoylglutathione + H2O <=> Glutathione + (R)-Lactate (R01736, EC 3.1.2.6). Catalysed by hydroxyacylglutathione hydrolase: gloB (HNI00_12680).
- (R)-S-Lactoylglutathione <=> Methylglyoxal. (R)-S-Lactoylglutathione <=> Glutathione + Methylglyoxal (R02530, EC 4.4.1.5). Catalysed by lactoylglutathione lyase: gloA (HNI00_03140).

[Compounds on the reference map, across all species]
Pyruvate; Acetyl-CoA; Acetate; Oxaloacetate; Succinate; Formate; Thiamin diphosphate; Phosphoenolpyruvate; Malonyl-CoA; Acetaldehyde; Fumarate; (S)-Malate; (S)-Lactate; Acetyl phosphate; (R)-Lactate; Acetoacetyl-CoA; (S)-Lactaldehyde; Ethanol; Methylglyoxal; (R)-Lactaldehyde; (R)-2-Hydroxybutane-1,2,4-tricarboxylate; (R)-2-Ethylmalate; alpha-Isopropylmalate; Acetylenedicarboxylate; (R)-S-Lactoylglutathione; 2-Hydroxyethylenedicarboxylate; 2-(alpha-Hydroxyethyl)thiamine diphosphate; Acetyl adenylate; 2-Propylmalate; Enzyme N6-(lipoyl)lysine; Enzyme N6-(dihydrolipoyl)lysine; [Dihydrolipoyllysine-residue acetyltransferase] S-acetyldihydrolipoyllysine

The pathway described above: Pyruvate metabolism - Thermoleptolyngbya oregonensis
KEGG pathway tog00620
Class: Metabolism > Carbohydrate metabolism

[Modules complete in this genome]
- Phosphate acetyltransferase-acetate kinase pathway, acetyl-CoA => acetate (M00579)
- CAM (Crassulacean acid metabolism), dark (M00168)
- Pyruvate oxidation, pyruvate => acetyl-CoA (M00307)

[Related pathways]
- Glycolysis / Gluconeogenesis; Citrate cycle (TCA cycle); Fatty acid biosynthesis; Alanine, aspartate and glutamate metabolism; Glycine, serine and threonine metabolism; Valine, leucine and isoleucine biosynthesis; Lysine biosynthesis; Glyoxylate and dicarboxylate metabolism; Propanoate metabolism; Butanoate metabolism; Nicotinate and nicotinamide metabolism
